1,6-anhydro-N-acetylmuramate degradation in Marinobacter similis

Class: Amino-sugar metabolism. Proteins placed by automatic annotation (unreviewed entries).

Member: anhydro-N-acetylmuramic acid kinase (EC 2.7.1.170). Genes: anmK (AU14_12020, W5YJM9)
  1,6-anhydro-N-acetyl-beta-muramate + ATP + H2O = N-acetyl-D-muramate 6-phosphate + ADP + H(+) [RHEA:24952]
